CTP biosynthesis via salvage pathway in Gouania willdenowi

Class: Pyrimidine metabolism. Proteins placed by automatic annotation (unreviewed entries).

Sub-pathway: CTP from cytidine
Step 1 of 3: uridine/cytidine kinase (EC 2.7.1.48). Genes: uckl1b (A0A8C5DZT4), uckl1a (A0A8C5EJE9), uck2b (A0A8C5HX12)
  uridine + ATP = UMP + ADP + H(+) [RHEA:16825]
  cytidine + ATP = CMP + ADP + H(+) [RHEA:24674]
Step 1 of 3: uridine/cytidine kinase (EC 2.7.1.48). Genes: uck1 (A0A8C5DTN1), uckl1b (A0A8C5DZH7), uckl1a (A0A8C5EJI1), uck2b (A0A8C5NFC5)
  cytidine + ATP = CMP + ADP + H(+) [RHEA:24674]
  uridine + ATP = UMP + ADP + H(+) [RHEA:16825]
